# immunodeficiency 115

Organism: Mus musculus
Source: Rat Genome Database disease ontology annotations
Evidence codes: ISO sequence orthology

A primary immunodeficiency disease that is characterized by the onset of symptoms of immune dysregulation in early infancy and that has material basis in homozygous or compound heterozygous mutation in the RNF31 gene on chromosome 14q11.

Genes annotated directly (1):
- Rnf31 (ring finger protein 31): ISO from OMIM; ISO from ClinVar PMID:17576681

Identifier: DOID:0061081
Synonyms: IMD115; immunodeficiency 115 with autoinflammation
Parent terms: is a autosomal recessive disease; is a Hereditary Autoinflammatory Diseases
